Arginine biosynthesis in Snodgrassella alvi wkB2

Genome GCF_000600005.1 (Betaproteobacteria); 12 of 12 orthologous groups present.

- ArgA, N-acetylglutamate synthase (COG1246; EC 2.3.1.1): SALWKB2_RS08175 (WP_025331187.1, 445 aa)
- ArgJ, Glutamate N-acetyltransferase (ornithine transacetylase) (COG1364; EC 2.3.1.1;EC 2.3.1.35): SALWKB2_RS08500 (WP_025331250.1, 405 aa)
- ArgB, N-acetylglutamate kinase (COG0548; EC 2.7.2.8): SALWKB2_RS05345 (WP_025330649.1, 304 aa), SALWKB2_RS08175 (WP_025331187.1, 445 aa)
- ArgC, N-acetyl-gamma-glutamylphosphate reductase (COG0002; EC 1.2.1.38): SALWKB2_RS07165 (WP_025330994.1, 348 aa)
- ArgD, Acetylornithine aminotransferase (COG0160; EC 2.6.1.11): SALWKB2_RS00840 (WP_025329813.1, 471 aa), SALWKB2_RS03670 (WP_025330332.1, 424 aa)
- ArgD, Acetylornithine aminotransferase (COG4992; EC 2.6.1.11;EC 2.6.1.17): SALWKB2_RS07390 (WP_025331031.1, 395 aa)
- ArgE, Acetylornithine deacetylase (COG0624; EC 3.5.1.16): SALWKB2_RS09050 (WP_180297654.1, 385 aa), SALWKB2_RS10545 (WP_025331642.1, 388 aa)
- CarA, Carbamoylphosphate synthase small subunit (COG0505; EC 6.3.5.5): SALWKB2_RS07580 (WP_025331068.1, 377 aa)
- CarB, Carbamoylphosphate synthase large subunit (COG0458; EC 6.3.5.5): SALWKB2_RS07570 (WP_025331066.1, 1073 aa)
- ArgF, Ornithine carbamoyltransferase (COG0078; EC 2.1.3.3): SALWKB2_RS09045 (WP_025331353.1, 330 aa)
- ArgG, Argininosuccinate synthase (COG0137; EC 6.3.4.5): SALWKB2_RS08930 (WP_025331331.1, 450 aa)
- ArgH, Argininosuccinate lyase (COG0165; EC 4.3.2.1): SALWKB2_RS04690 (WP_025330526.1, 460 aa)
